One subsystem of Gut microbiome atlas model msp_0233, a genome-scale metabolic model of unclassified Lachnoclostridium (metagenomic species pangenome msp_0233): 4 reactions.
The model file names no subsystems; reactions are grouped by the subsystem or pathway that their identifiers have in BiGG, VMH, KEGG or MetaCyc, so a group may be only a fragment of its pathway.

- H2O + Benzoyl phosphate -> Phosphate + 2 H+ + Benzoate in the cytosol. Benzoyl phosphate phosphohydrolase (EC 3.6.1.7), no gene assigned.
- NADPH + H+ + Chinone -> NADP + Quinol in the cytosol. NADPH:p-benzoquinone oxidoreductase (EC 1.6.5.6, 1.6.5.2), no gene assigned.
- H2O + Benzamide -> NH3 + Benzoate in the cytosol. Acylamide aminohydrolase (EC 3.5.1.4), no gene assigned.
- Acetyl-CoA + 3-Hydroxy-5-oxohexanoate <-> Acetate + 3-Hydroxy-5-oxohexanoyl-CoA in the cytosol. 3-hydroxy-5-oxohexanoyl-CoA:acetate CoA-transferase (EC 2.8.3.8), no gene assigned.

Subsystem: Aminobenzoate degradation